Sporosarcina_sp__MAG_01__testmultiplegenomes_RAST_fbamodel_SEED_model (TheMEMOLab/SalmonMicrobialGenomeAtlas_SMGA): genome-scale metabolic model of Sporosarcina sp.
File Sporosarcina_sp._MAG_01__testmultiplegenomes.RAST.fbamodel.sbml in the GitHub repository TheMEMOLab/SalmonMicrobialGenomeAtlas_SMGA.

The model has 1126 reactions, 1188 metabolites and 708 genes. Metabolites by compartment: cytosol_0 940, extracellular_0 248.
The model file names no subsystems; reactions are grouped by the subsystem or pathway that their identifiers have in BiGG, VMH, KEGG or MetaCyc, so a group may be only a fragment of its pathway.

Subsystems (reactions, genes):
- Reactions with no subsystem: 232, 194
- Transport: 142, 120
- Exchange and demand reactions: 126, 0
- Purine metabolism: 62, 44
- Pyrimidine metabolism: 40, 34
- Porphyrin and chlorophyll metabolism: 26, 21
- Arginine and proline metabolism: 25, 31
- Fatty acid biosynthesis: 25, 17
- Glycine, serine and threonine metabolism: 22, 31
- Cysteine and methionine metabolism: 20, 20
- Fatty acid elongation: 18, 11
- Valine, leucine and isoleucine degradation: 18, 20
- Phenylalanine, tyrosine and tryptophan biosynthesis: 18, 15
- Lipopolysaccharide biosynthesis: 16, 2
- Histidine metabolism: 15, 18
- Glycolysis / Gluconeogenesis: 13, 21
- Folate biosynthesis: 13, 9
- Pantothenate and CoA biosynthesis: 13, 9
- Pentose phosphate pathway: 12, 12
- Nicotinate and nicotinamide metabolism: 12, 10
- Alanine, aspartate and glutamate metabolism: 12, 17
- Citrate cycle (TCA cycle): 11, 11
- Fatty Acid Degradation: 11, 14
- Valine, leucine and isoleucine biosynthesis: 11, 10
- Ubiquinone and other terpenoid-quinone biosynthesis: 11, 9
- Lysine biosynthesis: 11, 9
- Terpenoid backbone biosynthesis: 10, 7
- Riboflavin metabolism: 9, 5
- Thiamine metabolism: 9, 10
- One carbon pool by folate: 9, 7
- Amino sugar and nucleotide sugar metabolism: 8, 10
- Glyoxylate and dicarboxylate metabolism: 7, 11
- Peptidoglycan biosynthesis: 7, 5
- Galactose metabolism: 6, 9
- Propanoate metabolism: 6, 6
- Streptomycin biosynthesis: 6, 2
- biotin biosynthesis I: 6, 5
- Glycerophospholipid metabolism: 5, 8
- Tryptophan metabolism: 5, 3
- molybdenum cofactor biosynthesis: 5, 5
- Pyruvate metabolism: 4, 4
- Methane metabolism: 4, 3
- Benzoate degradation: 3, 9
- Phenylalanine metabolism: 3, 7
- Butanoate metabolism: 3, 9
- Glycerolipid metabolism: 3, 7
- superpathway of chorismate metabolism: 3, 2
- D-Glutamine and D-glutamate metabolism: 3, 3
- Glutathione metabolism: 3, 3
- Vitamin B6 metabolism: 3, 4
- Synthesis and degradation of ketone bodies: 3, 8
- beta-Alanine metabolism: 3, 7
- glycerol-3-phosphate to cytochrome bo oxidase electron transfer: 2, 4
- Taurine and hypotaurine metabolism: 2, 2
- Carbon fixation in photosynthetic organisms: 2, 2
- Lysine degradation: 2, 1
- aerobic respiration I (cytochrome c): 2, 7
- Sulfur metabolism: 2, 4
- Inositol phosphate metabolism: 2, 1
- Lipoic acid metabolism: 2, 1
- Biotin metabolism: 2, 1
- D-Alanine metabolism: 2, 3
- long-chain fatty acid activation: 2, 6
- thiazole biosynthesis II (aerobic bacteria): 2, 2
- Lipid A-core biosynthesis (E. coli K-12): 2, 0
- (aminomethyl)phosphonate degradation: 1, 1
- superoxide radicals degradation: 1, 1
- TCA cycle VII (acetate-producers): 1, 1
- ATP biosynthesis: 1, 9
- Carbon fixation pathways in prokaryotes: 1, 2
- sedoheptulose bisphosphate bypass: 1, 1
- methanogenesis from H2 and CO2: 1, 2
- Biosynthesis of siderophore group nonribosomal peptides: 1, 1
- S-adenosyl-L-methionine cycle I: 1, 1
- Nitrogen metabolism: 1, 0
- L-lysine biosynthesis I: 1, 1
- catechol degradation to beta-ketoadipate: 1, 1
- Butirosin and neomycin biosynthesis: 1, 1
- rubber biosynthesis: 1, 1
- Geraniol degradation: 1, 1
- ophiobolin F biosynthesis: 1, 1
- enterobacterial common antigen biosynthesis: 1, 1
- Pentose and glucuronate interconversions: 1, 1
- 9-decynoate biosynthesis: 1, 1
- muropeptide degradation: 1, 1
- thiamine diphosphate biosynthesis I (E. coli): 1, 2
- L-lysine degradation VII: 1, 0
- L-lysine degradation V: 1, 1
- pyruvate fermentation to acetate and lactate I: 1, 4
- arsenic detoxification (yeast): 1, 1
- 4-hydroxyphenylacetate degradation: 1, 1
- iron reduction and absorption: 1, 0
- Starch and sucrose metabolism: 1, 0
- trehalose biosynthesis I: 1, 0

Biomass reaction GramNegativeBiomass auto biomass: 0.219088 L-Glutamine + 0.0311453 Stearoylcardiolipin (B. subtilis) + 0.127801 L-Methionine + 0.0792636 L-Histidine + 0.154519 L-Phenylalanine + 0.00280616 Menaquinone 8 + 0.00280616 fe3 + 0.00280616 NADP + 0.0472019 L-Tryptophan + 0.00280616 TPP + 0.179456 L-Serine + 0.00280616 Ca2+ + 0.352233 L-Valine + 0.00280616 CoA + 0.0250106 core oligosaccharide lipid A + 0.00280616 Spermidine + 0.0761465 L-Cysteine + 0.200831 L-Aspartate + 0.00280616 Heme + 0.00280616 S-Adenosyl-L-methionine + 0.0250106 Bactoprenyl diphosphate + 0.00280616 K+ + 0.211073 L-Threonine + 0.0841036 CTP + 0.0164695 dATP + 0.00280616 Cl- + 0.0908319 UTP + 0.00280616 Pyridoxal phosphate + 0.0311453 phosphatidylethanolamine dioctadecanoyl + 0.246697 L-Arginine + 0.00280616 Zn2+ + 0.00280616 2-Demethylmenaquinone 8 + 0.0250106 Peptidoglycan polymer (n subunits) + 40.1102 ATP + 0.00280616 Mn2+ + 0.200831 L-Asparagine + 0.50987 Glycine + 0.00280616 NAD + 0.00280616 Riboflavin + 0.219088 L-Glutamate + 0.120677 L-Tyrosine + DNA replication + 0.00280616 Sulfate + 0.00280616 Mg + 0.00280616 Calomide + 0.0164695 TTP + 0.00280616 Putrescine + 0.0155723 dGTP + 0.0155723 dCTP + 0.00280616 Ubiquinone-8 + 0.285438 L-Lysine + 0.00280616 Tetrahydrofolate + 35.5403 H2O + 0.00280616 ACP + Protein biosynthesis + 0.135407 GTP + 0.00280616 FMN + 0.184355 L-Proline + 0.427934 L-Alanine + 0.00280616 Co2+ + 0.0311453 Phosphatidylglycerol dioctadecanoyl + 0.00280616 10-Formyltetrahydrofolate + 0.00280616 UDP-N-acetylglucosamine + 0.00280616 GSH + 0.00280616 FAD + 0.00280616 Cu2+ + RNA transcription + 0.00280616 5-Methyltetrahydrofolate + 0.00280616 BIOT + 0.00280616 Fe2+ + 0.00280616 Siroheme + 0.375389 L-Leucine + 0.241799 L-Isoleucine => 40 H+ + 0.484602 PPi + 0.00280616 Cobinamide + 0.00280616 apo-ACP + 0.00280616 Dimethylbenzimidazole + Biomass + 0.0250106 Peptidoglycan polymer (n-1 subunits) + 39.9972 Phosphate + 40 ADP